Organism: Theobroma cacao
Source: CocoaCyc enzyme list, placed on PMN pathways by enzyme name (computationally predicted pathway/genome database)

Reaction steps:
1. D-glucopyranose + ATP => D-glucopyranose 6-phosphate + ADP + H+ (EC 2.7.1.1, 2.7.1.2)
   enzyme: hexokinase, encoded by Thecc.09G099800, Thecc.09G157600, Thecc.01G081200, Thecc.08G043700, Thecc.09G240700, Thecc.06G100700
2. α-D-glucose 6-phosphate <=> β-D-fructofuranose 6-phosphate (EC 5.3.1.9)
   enzyme: glucose-6-phosphate isomerase, encoded by Thecc.08G068600, Thecc.08G025500
3. L-glutamine + β-D-fructofuranose 6-phosphate <=> L-glutamate + D-glucosamine 6-phosphate (EC 2.6.1.16)
   no enzyme is linked to this step in the database
4. D-glucosamine 6-phosphate + acetyl-CoA => N-acetyl-D-glucosamine 6-phosphate + H+ + coenzyme A (EC 2.3.1.4)
   enzyme: glucosamine-6-phosphate acetyltransferase, encoded by Thecc.05G089100
5. N-acetyl-D-glucosamine 6-phosphate => N-acetyl-α-D-glucosamine 1-phosphate (EC 5.4.2.3)
   enzyme: phosphoacetylglucosamine mutase, encoded by Thecc.07G110200
6. UTP + N-acetyl-α-D-glucosamine 1-phosphate + H+ => UDP-N-acetyl-α-D-glucosamine + diphosphate (EC 2.7.7.23)
   enzyme: N-acetylglucosamine-1-phosphate uridyltransferase, encoded by Thecc.02G005900

Genes (11): Thecc.09G099800, Thecc.09G157600, Thecc.01G081200, Thecc.08G043700, Thecc.09G240700, Thecc.06G100700, Thecc.08G068600, Thecc.08G025500, Thecc.05G089100, Thecc.07G110200, Thecc.02G005900

This is the pathway UDP-N-acetyl-D-glucosamine biosynthesis II

Identifier: UDPNACETYLGALSYN-PWY
Synonyms: UDP-N-acetylgalactosamine biosynthesis; hexosamine biosynthetic pathway
Pathway class: UDP-N-acetyl-D-glucosamine Biosynthesis
Evidence in the reference record: computational

Summary (from the reference record of this pathway):
General Information: UDP-N-acetyl-α-D-glucosamine (UDP-GlcNAc) plays an important role in protein and lipid glycosylation in eukaryotes. The glycans on cell surface glycoproteins are instrumental for cell-cell or cell-matrix interactions, although their exact function is poorly understood [PMID 8278542]. Asn (N)-linked glycans (N-glycans) are components of most membrane-associated and secreted proteins in eukaryotic cells. N-glycans are assembled by the initial step of the transfer of a synthesized dolichol-linked oligosaccharide precursor en bloc to a nascent polypeptide chain in the endoplasmic reticulum (see dolichyl-diphosphooligosaccharide biosynthesis) [PMID 17138701]. UDP-GlcNAc also involves the generation of glycosylphosphatidylinositol linkers for anchoring a variety of cell surface molecules to the plasma membrane. Glycosylphosphatidylinositol assembly initiates with the transfer of GlcNAc from UDP-GlcNAc to an L-1-phosphatidyl-inositol (see reaction an L-1-phosphatidyl-inositol + UDP-N-acetyl-α-D-glucosamine = a 6-(N-acetyl-α-D-glucosaminyl)-1-phosphatidyl-1D-myo-inositol + UDP + H+) [PMID 15772281], which is catalyzed by O-linked N-acetylglucosamine transferases (OGTs). OGT activity is required during gametogenesis and embryogenesis [PMID 12136030]. Generation of UDP-GlcNAc is possible by both de novo synthesis (this pathway) and salvage pathways, and the respective enzymes have been identified. In Arabidopsis, enzymes have been predicted to catalyze all the steps of this pathway, but their catalytic activities remain to be ascertained.
